trehalose degradation II (cytosolic)

Organism: Zea mays Oh7B
Source: MaizeGDB_E2P2_Oh7B E2P2 pathway table (computationally predicted pathway/genome database)

Identifier: PWY0-1182
Pathway class: Trehalose Degradation
Linked pathways: α,α-trehalose -> trehalose biosynthesis I; β-D-glucose 6-phosphate -> glycolysis I (from glucose 6-phosphate)
Evidence in the reference record: experimental

Summary (from the reference record of this pathway):
General information: Until recently, the existence of α,α-trehalose (a disaccharide widespread among microorganisms and invertebrates and involved in stress protection, particularly with regard to desiccation, freezing, and heat stress), in vascular plants was under debate. However, trehalose has since been shown to be present in Arabidopsis [PMID 11161063, 11520870]. Trehalase, the enzyme activity that hydrolyses α,α-trehalose, is present in all organs of higher plants, with the highest activities in flowers. In Arabidopsis, trehalase activity is present in multiple tissues and it is particularly high in flowers [PMID 11161063]. In Arabidopsis, the formation of Clubroot, a disease characterized by stunted growth and by gall formation in the root system of infected plants, resulted in a strong increase in trehalase activity in the roots (including the hypocotyls) [PMID 12118885].

Reactions in order:
1. α,α-trehalose + H2O => β-D-glucopyranose + α-D-glucopyranose (EC 3.2.1.28; TREHALA-RXN; location: periplasm (sensu Gram-negative Bacteria), cytosol)
   enzyme: alpha,alpha-trehalase, encoded by Zm00038ab022070
2. D-glucopyranose + ATP => D-glucopyranose 6-phosphate + ADP + H+ (EC 2.7.1.1, 2.7.1.2; GLUCOKIN-RXN)
   enzyme: hexokinase, encoded by Zm00038ab078690, Zm00038ab123730, Zm00038ab144470, Zm00038ab156680, Zm00038ab157620, Zm00038ab290010, Zm00038ab290020, Zm00038ab291630, Zm00038ab300360, Zm00038ab361800, Zm00038ab371630, Zm00038ab398960, Zm00038ab437550

Genes (14): Zm00038ab022070, Zm00038ab078690, Zm00038ab123730, Zm00038ab144470, Zm00038ab156680, Zm00038ab157620, Zm00038ab290010, Zm00038ab290020, Zm00038ab291630, Zm00038ab300360, Zm00038ab361800, Zm00038ab371630, Zm00038ab398960, Zm00038ab437550
